Starch and sucrose metabolism in Lactobacillus rodentium DSM 24759
Subsystem of AGORA2 Lactobacillus rodentium DSM 24759, a genome-scale metabolic model of Lactobacillus rodentium DSM 24759, version 2.01. It holds 8 reactions and 3 genes.
Reactions are grouped by the subsystem they have in other AGORA2 strains.

1. 1,4-beta-D-Glucan glucohydrolase, EC 3.2.1.21
   cellobiose + H2O → 2 D-glucose  (cytoplasm)
   Genes: Lactobacillus_rodentium_DSM_24759__.RAST.CDS.854
   MetaNetX MNXR6106

2. beta-glucosidase (methyl-alpha-D-glucoside), EC 3.2.1.21
   H2O + alpha-Methyl-D-glucoside ⇌ D-glucose + methanol  (cytoplasm)
   Genes: Lactobacillus_rodentium_DSM_24759__.RAST.CDS.854
   MetaNetX MNXR94312

3. beta-glucosidase, EC 3.2.1.21
   H2O + beta-Methylglucoside ⇌ D-glucose + methanol  (cytoplasm)
   Genes: Lactobacillus_rodentium_DSM_24759__.RAST.CDS.854
   MetaNetX MNXR94313

4. Maltose phosphorylase, EC 2.4.1.8
   Maltose + phosphate ⇌ beta D-Glucose 1-phosphate + D-glucose  (cytoplasm)
   Genes: Lactobacillus_rodentium_DSM_24759__.RAST.CDS.321 and Lactobacillus_rodentium_DSM_24759__.RAST.CDS.321
   MetaNetX MNXR93724

5. alpha,alpha-Trehalose:orthophosphate beta-D-glucosyltransferase, EC 2.4.1.64
   phosphate + Trehalose ⇌ beta D-Glucose 1-phosphate + D-glucose  (cytoplasm)
   Genes: Lactobacillus_rodentium_DSM_24759__.RAST.CDS.321 and Lactobacillus_rodentium_DSM_24759__.RAST.CDS.321
   MetaNetX MNXR93767

6. beta-fructofuranosidase, EC 3.2.1.26
   H2O + Sucrose 6-phosphate → D-Fructose + D-Glucose 6-phosphate  (cytoplasm)
   MetaNetX MNXR82862

7. Alpha-Glucosidase, EC 3.2.1.20
   H2O + Maltose → 2 D-glucose  (cytoplasm)
   Genes: Lactobacillus_rodentium_DSM_24759__.RAST.CDS.1184
   KEGG R00028; MetaNetX MNXR101350

8. maltose-6-phosphate hydrolase, EC 3.2.1.122
   H2O + Maltose 6-phosphate → D-Glucose 6-phosphate + D-glucose  (cytoplasm)
   MetaNetX MNXR93691

Genes: Lactobacillus_rodentium_DSM_24759__.RAST.CDS.854, Lactobacillus_rodentium_DSM_24759__.RAST.CDS.1184, Lactobacillus_rodentium_DSM_24759__.RAST.CDS.321